Riboflavin metabolism - Mesomycoplasma neurolyticum
KEGG pathway mnu00740
Organism: Mesomycoplasma neurolyticum (Prokaryotes > Bacteria > Mycoplasmatota > Mesomycoplasma)
The steps and any description are KEGG's general ones. This genome's genes are matched to them by orthology.
Class: Metabolism > Metabolism of cofactors and vitamins

Reactions
  Riboflavin => FMN. ATP + Riboflavin <=> ADP + FMN (R00549, EC 2.7.1.26). Catalysed by riboflavin kinase / FMN adenylyltransferase: ribF (NCTC10166_00436).
  FMN => FAD. ATP + FMN <=> Diphosphate + FAD (R00161, EC 2.7.7.2). Catalysed by riboflavin kinase / FMN adenylyltransferase: ribF.
